Organism: Marchantia polymorpha
Source: MapMan bin assignment (MapMan store resource 538)

Genes assigned to this bin (1):
- mapoly0188s0011

MapMan bin: Redox homeostasis > ascorbate-based redox regulation > cytosolic ascorbate peroxidase (APX)
Identifier: 10.5.1
Parent bin: Redox homeostasis > ascorbate-based redox regulation
